# Sulfur metabolism - Suncus etruscus (white-toothed pygmy shrew)
KEGG pathway setr00920
Organism: Suncus etruscus (white-toothed pygmy shrew) (Eukaryotes > Animals > Mammals > Eulipotyphla)
Derived from the reference map by orthology, which does not show that the pathway is active here.
Class: Metabolism > Energy metabolism

Sulfur is an essential element for life and the metabolism of organic sulfur compounds plays an important role in the global sulfur cycle. Sulfur occurs in various oxidation states ranging from +6 in sulfate to -2 in sulfide (H2S). Sulfate reduction can occur in both an energy consuming assimilatory pathway and an energy producing dissimilatory pathway. The assimilatory pathway, which is found in a wide range of organisms, produces reduced sulfur compounds for the biosynthesis of S-containing amino acids and does not lead to direct excretion of sulfide. In the dissimilatory pathway, which is restricted to obligatory anaerobic bacterial and archaeal lineages, sulfate (or sulfur) is the terminal electron acceptor of the respiratory chain producing large quantities of inorganic sulfide. Both pathways start from the activation of sulfate by reaction with ATP to form adenylyl sulfate (APS). In the assimilatory pathway APS is converted to 3'-phosphoadenylyl sulfate (PAPS) and then reduced to sulfite, and sulfite is further reduced to sulfide by the assimilatory sulfite reductase. In the dissimilatory pathway APS is directly reduced to sulfite, and sulfite is further reduced to sulfide by the dissimilatory sulfite reductase. The capacity for oxidation of sulfur is quite widespread among bacteria and archaea, comprising phototrophs and chemolithoautotrophs. The SOX (sulfur-oxidation) system is a well-known sulfur oxidation pathway and is found in both photosynthetic and non-photosynthetic sulfur-oxidizing bacteria. Green sulfur bacteria and purple sulfur bacteria carry out anoxygenic photosynthesis with reduced sulfur compounds such as sulfide and elemental sulfur, as well as thiosulfate (in some species with the SOX system), as the electron donor for photoautotrophic growth. In some chemolithoautotrophic sulfur oxidizers (such as Thiobacillus denitrificans), it has been suggested that dissimilatory sulfur reduction enzymes operate in the reverse direction, forming a sulfur oxidation pathway from sulfite to APS and then to sulfate.

## Reactions
Sulfate <=> Adenylyl sulfate. ATP + Sulfate <=> Diphosphate + Adenylyl sulfate (R00529, EC 2.7.7.4). Catalysed by 3'-phosphoadenosine 5'-phosphosulfate synthase: PAPSS2 (125995068), PAPSS1 (126027870).
Adenylyl sulfate => 3'-Phosphoadenylyl sulfate. ATP + Adenylyl sulfate <=> ADP + 3'-Phosphoadenylyl sulfate (R00509, EC 2.7.1.25). Catalysed by 3'-phosphoadenosine 5'-phosphosulfate synthase: PAPSS2, PAPSS1.
3'-Phosphoadenylyl sulfate => Adenylyl sulfate. 3'-Phosphoadenylyl sulfate + H2O <=> Adenylyl sulfate + Orthophosphate (R00508, EC 3.1.3.7). Catalysed by 3'(2'), 5'-bisphosphate nucleotidase: BPNT1 (126003352), 126006119; Golgi-resident PAP phosphatase: BPNT2 (126020449).
Sulfite => Sulfate. Sulfite + Oxygen + H2O <=> Sulfate + Hydrogen peroxide (R00533, EC 1.8.3.1). Catalysed by sulfite oxidase: SUOX (126022973).
Hydrogen sulfide => S-Sulfanylglutathione. Hydrogen sulfide + Glutathione + Quinone <=> S-Sulfanylglutathione + Hydroquinone (R11929, EC 1.8.5.8). Catalysed by eukaryotic sulfide quinone oxidoreductase: SQOR (126020895).
S-Sulfanylglutathione => Sulfite. S-Sulfanylglutathione + Oxygen + H2O <=> Glutathione + Sulfite (R08678, EC 1.13.11.18). Catalysed by sulfur dioxygenase: ETHE1 (126028255).
Methanethiol => Hydrogen sulfide. Methanethiol + Oxygen + H2O <=> Hydrogen sulfide + Formaldehyde + Hydrogen peroxide (R01851, EC 1.8.3.4). Catalysed by methanethiol oxidase: SELENBP1 (125997536).
Thiosulfate => Sulfite. Thiosulfate + Cyanide ion <=> Sulfite + Thiocyanate (R01931, EC 2.8.1.1). Catalysed by thiosulfate/3-mercaptopyruvate sulfurtransferase: MPST (126006292), TST (126006296).

## Compounds on the reference map, across all species
Acetate; Succinate; 3'-Phosphoadenylyl sulfate; Adenosine 3',5'-bisphosphate; Sulfate; L-Serine; L-Methionine; Acetaldehyde; Sulfur; Sulfite; L-Cysteine; L-Homocysteine; Adenylyl sulfate; Taurine; L-Homoserine; Hydrogen sulfide; Thiosulfate; Methanethiol; Acrylic acid; Dimethyl sulfide; Propenoyl-CoA; O-Acetyl-L-serine; 3-Hydroxypropanoate; O-Succinyl-L-homoserine; 4-Methylthio-2-oxobutanoic acid; Trithionate; Tetrathionate; S-Methyl-L-methionine; 2-(Methylthio)ethanesulfonate; S,S-Dimethyl-beta-propiothetin; 3-(Methylthio)propanoate; Dimethyl sulfone; Dimethyl sulfoxide; Methanesulfonic acid; Alkanesulfonate; S-Sulfanylglutathione; Polysulfide; 3-(Methylthio)propanoyl-CoA; 3-(Methylthio)acryloyl-CoA; (2R)-2-Hydroxy-4-(methylsulfanyl)butanoate; (2R)-4-(Dimethylsulfaniumyl)-2-hydroxybutanoate; Protein-trisulfide; 3-Aminopropyl(dimethyl)sulfanium; 3-Dimethylsulfoniopropionaldehyde

## Related pathways
Glycine, serine and threonine metabolism; Cysteine and methionine metabolism; Propanoate metabolism
